Lysosome - Anopheles stephensi (Asian malaria mosquito)
KEGG pathway aste04142
Organism: Anopheles stephensi (Asian malaria mosquito) (Eukaryotes > Animals > Insects > Diptera)
The steps and any description are KEGG's general ones. This genome's genes are matched to them by orthology.
Class: Cellular Processes > Transport and catabolism

Genes
Chc (118506842): clathrin heavy chain [K04646]
AP-2alpha (118510669): AP-2 complex subunit alpha [K11824]
AP-2mu (118511373): AP-2 complex subunit mu [K11826]
AP-2sigma (118505127): AP-2 complex subunit sigma [K11827]
118512290: AP-3 complex subunit delta-like [K12396]
118516435: AP-3 complex subunit delta-like [K12396]
rb (118506822): AP-3 complex subunit beta-2 [K12397]
carmine (118505221): AP-3 complex subunit mu-1 [K12398]
or (118512179): AP-3 complex subunit sigma-2 [K12399]
Blos1 (118506632): biogenesis of lysosome-related organelles complex 1 subunit 1 [K20185]
Blos2 (118509392): biogenesis of lysosome-related organelles complex 1 subunit 2 [K16750]
Blos4 (118512888): biogenesis of lysosome-related organelles complex 1 subunit 4 [K08366]
Pldn (118509349): biogenesis of lysosome-related organelles complex 1 subunit 6 [K20188]
Snapin (118513689): SNAPIN protein homolog [K20002]
Snap29 (118505857): synaptosomal-associated protein 29 [K08509]
Syx17 (118512742): syntaxin-17 [K08491]
118506443: formylglycine-generating enzyme [K13444; EC 1.8.3.7]
Gnptab (118508395): N-acetylglucosamine-1-phosphotransferase subunits alpha/beta [K08239; EC 2.7.8.17]
Lerp (118504771): cation-independent mannose-6-phosphate receptor [K06564]
118504603: AP-1 complex subunit gamma-1-like isoform X1 [K12391]
AP-1gamma (118513207): AP-1 complex subunit gamma-1 isoform X1 [K12391]
AP-1-2beta (118505836): AP-1 complex subunit beta-1 isoform X1 [K12392]
AP-1mu (118504133): AP-1 complex subunit mu-1 [K12393]
AP-1sigma (118504649): AP-1 complex subunit sigma-2 isoform X1 [K12394]
Gga (118508063): ADP-ribosylation factor-binding protein GGA1 isoform X1 [K12404]
118513203: uncharacterized protein LOC118513203 [K19026]
Sptz (118511935): zinc finger FYVE domain-containing protein 26 homolog [K19027]
Cln3 (118502715): battenin [K12389]
Vps29 (118504687): vacuolar protein sorting-associated protein 29 [K18467]
Vps35 (118508904): LOW QUALITY PROTEIN: vacuolar protein sorting-associated protein 35 [K18468]
Vps26 (118510298): vacuolar protein sorting-associated protein 26B [K18466]
Rab7 (118505624): ras-related protein Rab-7a [K07897; EC 3.6.5.2]
118508491: V-type proton ATPase catalytic subunit A [K02145; EC 7.1.2.2]
Vha55 (118504433): V-type proton ATPase subunit B [K02147]
Vha44 (118511466): V-type proton ATPase subunit C [K02148]
118510945: V-type proton ATPase subunit D 1 [K02149]
Vha26 (118506946): V-type proton ATPase subunit E [K02150]
Vha14-1 (118508307): V-type proton ATPase subunit F [K02151]
Vha13 (118503687): V-type proton ATPase subunit G [K02152]
118512288: V-type proton ATPase subunit G-like [K02152]
VhaSFD (118510730): V-type proton ATPase subunit H isoform X1 [K02144]
118505600: V-type proton ATPase 116 kDa subunit a1-like [K02154]
118505601: V-type proton ATPase 116 kDa subunit a1-like [K02154]
Vha100-1 (118507859): V-type proton ATPase 116 kDa subunit a1 isoform X1 [K02154]
118516561: V-type proton ATPase 116 kDa subunit a1-like [K02154]
118516562: V-type proton ATPase 116 kDa subunit a1-like [K02154]
VhaPPA1-1 (118510845): V-type proton ATPase 21 kDa proteolipid subunit [K03661]
Vha16-1 (118503330): V-type proton ATPase 16 kDa proteolipid subunit [K02155]
118507493: V-type proton ATPase subunit d 1-like isoform X1 [K02146]
VhaAC39-1 (118517509): V-type proton ATPase subunit d [K02146]
118504715: V-type proton ATPase subunit e 2-like [K02153]
VhaAC45 (118502537): V-type proton ATPase subunit S1 [K03662]
Rbcn-3A (118506002): dmX-like protein 2 isoform X1 [K24155]
rogdi (118509244): protein rogdi isoform X1 [K24628]
Rbcn-3B (118513847): WD repeat-containing protein 7 isoform X1 [K24738]
mtd (118507636): uncharacterized protein LOC118507636 isoform X1 [K25442]
118511595: lysosome-associated membrane glycoprotein 1-like [K06528]
118503750: uncharacterized protein LOC118503750 [K28774]
118510240: 23 kDa integral membrane protein-like isoform X1 [K06497]
118511610: CD63 antigen [K06497]
118511683: CD63 antigen-like [K06497]
118517267: 23 kDa integral membrane protein-like isoform X1 [K06497]
Vamp7 (118507981): vesicle-associated membrane protein 7 [K08515]
118506371: ADP-ribosylation factor-like protein 8 [K07955]
118515297: ADP-ribosylation factor-like protein 8 [K07955]
Vps11 (118504985): vacuolar protein sorting-associated protein 11 homolog [K20179]
Vps16A (118511532): vacuolar protein sorting-associated protein 16 homolog [K20180]
dor (118516499): vacuolar protein sorting-associated protein 18 homolog [K20181]
car (118505729): vacuolar protein sorting-associated protein 33A [K20182]
Vps39 (118503507): vam6/Vps39-like protein [K20183]
118510033: vacuolar protein sorting-associated protein 41 homolog [K20184]
118509943: kxDL motif-containing protein CG10681 [K20818]
BORCS5 (118517459): uncharacterized protein LOC118517459 [K20819]
BORCS6 (118511658): BLOC-1-related complex subunit 6 isoform X1 [K20820]
BORCS7 (118505972): BLOC-1-related complex subunit 7 [K20821]
118512483: BLOC-1-related complex subunit 8 homolog [K20822]
Tor (118514119): serine/threonine-protein kinase Tor [K07203; EC 2.7.11.1]
raptor (118513309): regulatory-associated protein of mTOR [K07204]
Lst8 (118502982): protein LST8 homolog [K08266]
Tti1 (118502951): TELO2-interacting protein 1 homolog [K20403]
RagA-B (118506259): ras-related GTP-binding protein A [K16185]
RagC-D (118512094): ras-related GTP-binding protein C [K16186]
Lamtor1 (118508093): uncharacterized protein LOC118508093 [K20397]
Lamtor2 (118510239): ragulator complex protein LAMTOR2 homolog [K20398]
Lamtor3 (118503405): ragulator complex protein LAMTOR3 homolog [K04370]
Lamtor4 (118508858): ragulator complex protein LAMTOR4 homolog [K20399]
Lamtor5 (118505382): uncharacterized protein LOC118505382 [K16344]
118513946: MTOR-associated protein MEAK7 [K27947]
anchor (118510410): integral membrane protein GPR155 [K28455]
FIG4 (118503264): polyphosphoinositide phosphatase [K22913; EC 3.1.3.-]
fab1 (118511939): putative 1-phosphatidylinositol 3-phosphate 5-kinase [K00921; EC 2.7.1.150]
Hgsnat (118513172): heparan-alpha-glucosaminide N-acetyltransferase [K10532; EC 2.3.1.78]
118513603: mucolipin-3-like [K04994]
118517006: LOW QUALITY PROTEIN: mucolipin-3-like [K04994]
Mvl (118510947): protein Malvolio [K21398]
Cln7 (118503344): major facilitator superfamily domain-containing protein 8 isoform X1 [K12307]
ClC-b (118512189): H(+)/Cl(-) exchange transporter 7 isoform X1 [K05016]
118504345: osteopetrosis-associated transmembrane protein 1 [K23863]
118505164: patched domain-containing protein 3-like [K12385]
118513716: NPC intracellular cholesterol transporter 1-like isoform X1 [K12385]
Npc1b (118516599): NPC intracellular cholesterol transporter 1 homolog 1b [K12385]
118517120: NPC intracellular cholesterol transporter 1-like [K12385]
Npc2a (118503906): NPC intracellular cholesterol transporter 2 homolog a [K13443]
118504389: NPC intracellular cholesterol transporter 2-like [K13443]
118504390: uncharacterized protein LOC118504390 [K13443]
Npc2f (118504395): NPC intracellular cholesterol transporter 2 [K13443]
118504396: NPC intracellular cholesterol transporter 2-like [K13443]
Npc2b (118504402): ecdysteroid-regulated 16 kDa protein [K13443]
118504737: MD-2-related lipid-recognition protein-like [K13443]
118506560: uncharacterized protein LOC118506560 [K13443]
118506561: NPC intracellular cholesterol transporter 2 homolog a-like [K13443]
118507360: NPC intracellular cholesterol transporter 2 homolog a-like [K13443]
118510253: NPC intracellular cholesterol transporter 2-like [K13443]
118507376: ATP-binding cassette sub-family A member 5-like [K05648]
Vps13 (118509617): vacuolar protein sorting-associated protein 13 isoform X1 [K19525]
Osbp (118507225): oxysterol-binding protein 1 isoform X1 [K20456]
118508912: LOW QUALITY PROTEIN: oxysterol-binding protein-related protein 2 [K20174]
Ent2 (118502548): equilibrative nucleoside transporter 1 isoform X1 [K15014]
Ent1 (118509226): equilibrative nucleoside transporter 1 [K15014]
118502935: proton-coupled amino acid transporter-like protein CG1139 [K14209]
118503704: proton-coupled amino acid transporter-like protein CG1139 isoform X1 [K14209]
118506024: proton-coupled amino acid transporter-like protein CG1139 isoform X1 [K14209]
118507751: proton-coupled amino acid transporter-like protein pathetic [K14209]
118508222: proton-coupled amino acid transporter-like protein pathetic [K14209]
118509087: proton-coupled amino acid transporter-like protein pathetic isoform X1 [K14209]
118509088: proton-coupled amino acid transporter-like protein CG1139 [K14209]
118509091: proton-coupled amino acid transporter-like protein CG1139 [K14209]
118511236: proton-coupled amino acid transporter-like protein CG1139 isoform X1 [K14209]
118511265: proton-coupled amino acid transporter-like protein CG1139 isoform X1 [K14209]
118511331: proton-coupled amino acid transporter-like protein CG1139 isoform X1 [K14209]
path (118512087): LOW QUALITY PROTEIN: proton-coupled amino acid transporter-like protein pathetic [K14209]
118505222: cystinosin homolog isoform X1 [K12386]
Picot (118503109): putative inorganic phosphate cotransporter isoform X1 [K12301]
118509298: putative inorganic phosphate cotransporter isoform X1 [K12301]
118503033: cathepsin B-like [K01363; EC 3.4.22.1]
CtsB (118506149): cathepsin B [K01363; EC 3.4.22.1]
118506150: cathepsin B-like [K01363; EC 3.4.22.1]
118502774: lysosomal aspartic protease [K01379; EC 3.4.23.5]
118507409: cathepsin L-like [K01365; EC 3.4.22.15]
118505080: cathepsin O-like [K01374; EC 3.4.22.42]
118505563: beta-galactosidase-like isoform X1 [K12309; EC 3.2.1.23]
118505565: beta-galactosidase-like [K12309; EC 3.2.1.23]
118505566: beta-galactosidase-like [K12309; EC 3.2.1.23]
118505663: lysosomal alpha-glucosidase-like [K12316; EC 3.2.1.20]
118505195: lysosomal acid glucosylceramidase-like [K01201; EC 3.2.1.45]
118517175: LOW QUALITY PROTEIN: lysosomal acid glucosylceramidase-like [K01201; EC 3.2.1.45]
118506061: alpha-L-iduronidase isoform X1 [K01217; EC 3.2.1.76]
118511463: alpha-N-acetylgalactosaminidase [K01204; EC 3.2.1.49]
118511646: alpha-N-acetylgalactosaminidase [K01204; EC 3.2.1.49]
Naglu (118505977): alpha-N-acetylglucosaminidase [K01205; EC 3.2.1.50]
118505272: beta-glucuronidase-like isoform X1 [K01195; EC 3.2.1.31]
118517218: beta-glucuronidase-like isoform X1 [K01195; EC 3.2.1.31]
Fuca (118510182): putative alpha-L-fucosidase [K01206; EC 3.2.1.51]
Hexo2 (118507734): chitooligosaccharidolytic beta-N-acetylglucosaminidase [K12373; EC 3.2.1.52]
Hexo1 (118509410): chitooligosaccharidolytic beta-N-acetylglucosaminidase isoform X1 [K12373; EC 3.2.1.52]
118511206: beta-hexosaminidase subunit beta-like [K12373; EC 3.2.1.52]
beta-Man (118502801): beta-mannosidase [K01192; EC 3.2.1.25]
118512490: lysosomal alpha-mannosidase-like [K12311; EC 3.2.1.24]
118512491: lysosomal alpha-mannosidase-like [K12311; EC 3.2.1.24]
118512492: lysosomal alpha-mannosidase-like [K12311; EC 3.2.1.24]
118507348: hyaluronidase Tab y 2.0101-like isoform X1 [K01197; EC 3.2.1.35]
118503933: arylsulfatase B [K01135; EC 3.1.6.12]
118504166: arylsulfatase B-like isoform X1 [K01135; EC 3.1.6.12]
118504167: arylsulfatase B-like isoform X1 [K01135; EC 3.1.6.12]
118512415: N-acetylglucosamine-6-sulfatase-like [K01137; EC 3.1.6.14]
Ids (118513187): iduronate 2-sulfatase [K01136; EC 3.1.6.13]
Sgsh (118505319): N-sulphoglucosamine sulphohydrolase [K01565; EC 3.10.1.1]
118502869: lipase 3-like [K01052; EC 3.1.1.13]
118505204: lipase 3-like [K01052; EC 3.1.1.13]
118505426: lipase 3-like [K01052; EC 3.1.1.13]
118505942: lipase 3-like [K01052; EC 3.1.1.13]
118508010: lipase 3-like [K01052; EC 3.1.1.13]
118517169: lipase 3-like [K01052; EC 3.1.1.13]
118508975: phospholipase A2 group XV-like [K06129; EC 3.1.1.5]
DNaseII (118502761): plancitoxin-1 [K01158; EC 3.1.22.1]
Acph-1 (118506923): prostatic acid phosphatase [K14410; EC 3.1.3.2]
118507504: lysosomal acid phosphatase isoform X1 [K14410; EC 3.1.3.2]
118503242: sphingomyelin phosphodiesterase isoform X1 [K12350; EC 3.1.4.12]
118503057: putative N(4)-(beta-N-acetylglucosaminyl)-L-asparaginase GA14866 [K01444; EC 3.5.1.26]
Sap-r (118505009): uncharacterized protein LOC118505009 [K12382]
Ppt1 (118507964): palmitoyl-protein thioesterase 1 [K01074; EC 3.1.2.22]
Ppt2 (118512662): lysosomal thioesterase PPT2 homolog [K01074; EC 3.1.2.22]
